# Brucella abortus 69103

Carbohydrate-active enzymes of this genome, by CAZy family (locus or protein name [GenBank protein]).
Taxonomy ID: 235
Lineage: cellular organisms; Bacteria; Pseudomonadati; Pseudomonadota; Alphaproteobacteria; Hyphomicrobiales; Brucellaceae; Brucella/Ochrobactrum group; Brucella; Brucella melitensis group
Glycoside Hydrolases (GH) in 19 proteins; GlycosylTransferases (GT) in 25 proteins; Carbohydrate Esterases (CE) in 3 proteins; Carbohydrate-Binding Modules (CBM) in 2 proteins

GH3
  CK809_08040 [ATA07084.1]
GH23
  CK809_01200 [ATA05973.1]
  CK809_09205 [ATA07279.1]
  CK809_05220 [ATA06638.1]
  CK809_04865 [ATA06576.1]
GH25
  CK809_15575 [ATA08497.1]
  CK809_05200 [ATA06634.1]
GH26
  CK809_15280 [ATA08448.1]
GH73
  CK809_00215 [ATA05818.1]
GH102
  CK809_02095 [ATA06124.1]
GH103
  CK809_03325 [ATA06325.1]
  CK809_05195 [ATA06633.1]
  CK809_01385 [ATA06004.1]
  CK809_12130 [ATA07953.1]
GH108
  CK809_08160 [ATA07105.1]
  CK809_07500 [ATA06997.1]
GHnc
  CK809_12125 [ATA07952.1]
  CK809_11475 [ATA07844.1]
  CK809_06385 [ATA06824.1]
GT2
  CK809_12300 [ATA07981.1]
  CK809_10925 [ATA07555.1]
  CK809_12440 [ATA08005.1]
  CK809_15295 [ATA08451.1]
  CK809_07760 [ATA07032.1]
GT4
  CK809_09780 [ATA07769.1]
  CK809_07510 [ATA06999.1]
  CK809_09710 [ATA07365.1]
  CK809_08520 (fragment) [ATA07170.1]
  CK809_04915 [ATA06585.1]
GT19
  CK809_06645 [ATA06865.1]
GT25
  CK809_10805 [ATA07534.1]
  CK809_04410 [ATA06500.1]
GT25+GT121
  CK809_09325 [ATA07300.1]
GT26
  CK809_12290 (fragment) [ATA07979.1]
GT28
  CK809_05280 (MurG) [ATA06649.1]
GT30
  CK809_16680 [ATA08673.1]
GT32
  CK809_06820 (fragment) [ATA06896.1]
GT51
  CK809_00935 [ATA05932.1]
  CK809_07855 [ATA07049.1]
  CK809_03555 [ATA06359.1]
  CK809_09480 [ATA07329.1]
GT119
  CK809_05275 (FtsW) [ATA06648.1]
GTnc
  CK809_07515 [ATA07000.1]
CE4
  CK809_10680 [ATA07515.1]
CE9
  CK809_13430 (NagA) [ATA08170.1]
CE11
  CK809_05315 [ATA06655.1]
CBM50
  CK809_10235 [ATA07444.1]
  CK809_07990 [ATA07075.1]